EMBL GEMs Magnetospirillum caucaseum SO 1: Butanoate metabolism
Organism: Magnetospirillum caucaseum SO 1
3 reactions and 3 genes.
The model file names no subsystems; reactions are grouped by the subsystem or pathway that their identifiers have in BiGG, VMH, KEGG or MetaCyc, so a group may be only a fragment of its pathway.

1. R R  butanediol dehydrogenase, EC 1.1.1.4
   Nicotinamide adenine dinucleotide + R R 2 3 Butanediol ⇌ H+ + Nicotinamide adenine dinucleotide - reduced + R Acetoin  (cytosol)
   Genes: WP_008619060.1

2. Acetoin dehydrogenase
   Nicotinamide adenine dinucleotide phosphate + R Acetoin → H+ + Nicotinamide adenine dinucleotide phosphate - reduced + Diacetyl  (cytosol)
   Genes: WP_008617020.1

3. HCO3 equilibration reaction, EC 4.2.1.1
   CO2 + H2O ⇌ H+ + Bicarbonate  (cytosol)
   Genes: WP_008616537.1 (can also be spontaneous)